Amine and polyamine biosynthesis

Organism: Zoysia japonica
Source: Plant Reactome R-ZJA-5096066; GO: amine biosynthetic process (GO:0009309)

Inferred computationally, by protein orthology, from the curated rice pathway; names of forms and residue numbers follow that pathway's proteins.

Part of: Metabolism and regulation
Child pathways:
- Putrescine biosynthesis I
- Putrescine biosynthesis II
- Putrescine biosynthesis III
- Spermine biosynthesis
- Spermidine biosynthesis
- Allantoin degradation

Genes (sub-pathways included) (30): Zjn_sc00002.1.g05050.1.sm.mkhc, Zjn_sc00003.1.g03650.1.sm.mkhc, Zjn_sc00005.1.g05320.1.am.mk, Zjn_sc00008.1.g03140.1.sm.mkhc, Zjn_sc00008.1.g08120.1.am.mkhc, Zjn_sc00009.1.g09070.1.sm.mkhc, Zjn_sc00011.1.g04950.1.sm.mkhc, Zjn_sc00012.1.g06840.1.sm.mkhc, Zjn_sc00017.1.g00830.1.am.mkhc, Zjn_sc00017.1.g04010.1.sm.mkhc, Zjn_sc00018.1.g07600.1.sm.mk, Zjn_sc00020.1.g01780.1.sm.mkhc, Zjn_sc00020.1.g04190.1.sm.mkhc, Zjn_sc00023.1.g06740.1.am.mk, Zjn_sc00023.1.g06750.1.am.mk, Zjn_sc00025.1.g04670.1.sm.mkhc, Zjn_sc00037.1.g01820.1.cf.mkhc, Zjn_sc00038.1.g03630.1.am.mkhc, Zjn_sc00044.1.g05360.1.am.mk, Zjn_sc00047.1.g01620.1.sm.mkhc, Zjn_sc00050.1.g00200.1.sm.mk, Zjn_sc00050.1.g01100.1.am.mk, Zjn_sc00062.1.g01080.1.sm.mkhc, Zjn_sc00067.1.g02230.1.sm.mk, Zjn_sc00141.1.g00060.1.sm.mk, Zjn_sc00177.1.g00370.1.am.mk, Zjn_sc00194.1.g00170.1.sm.mk, Zjn_sc00194.1.g00180.1.sm.mkhc, Zjn_sc00371.1.g00010.1.sm.mk, Zjn_sc03467.1.g00010.1.am.mk